One subsystem of AGORA2 Brachybacterium paraconglomeratum LC44, a genome-scale metabolic model of Brachybacterium paraconglomeratum LC44, version 2.01: 21 reactions and 25 genes.

- 1-Pyrroline-4-hydroxy-2-carboxylate + H2O + H+ ⇌ 2,5-Dioxopentanoate + Ammonium in the cytosol. 1-Pyrroline-4-hydroxy-2-carboxylate aminohydrolase (decyclizing) (EC 3.5.4.22), encoded by g.23654.CDS.3408.
- N-acetyl-L-glutamate(2-) + ATP → N-acetyl-L-gamma-glutamyl phosphate(3-) + ADP in the cytosol. acetylglutamate kinase (EC 2.7.2.8), encoded by 1064537.3.1025_19_1.peg.
- N(2)-acetyl-L-ornithine + Carbamoyl phosphate → N-Acetyl-L-citrulline + phosphate in the cytosol. N-acetylornithine carbamoyltransferase (EC 2.1.3.9), encoded by 1064537.3.peg.1022.
- trans-Aconitate + S-Adenosyl-L-methionine → E-3-carboxy-2-pentenedioate 6-methyl ester + S-Adenosyl-L-homocysteine in the cytosol. Trans-aconitate methyltransferase (EC 2.1.1.144), encoded by g.23654.CDS.2242.
- N(2)-acetyl-L-ornithine + 2-Oxoglutarate ⇌ 2-acetamido-5-oxopentanoate + L-glutamate in the cytosol. acetylornithine transaminase (EC 2.6.1.11), encoded by 1064537.3.1026_7.peg.
- ATP + L-glutamate → ADP + L-Glutamate 5-phosphate in the cytosol. glutamate 5-kinase (EC 2.7.2.11), encoded by 1064537.3.2725.peg.
- L-Glutamate 5-phosphate + H+ + NADPH ⇌ L-Glutamate 5-semialdehyde + NADP+ + phosphate in the cytosol. Glutamate-5-semialdehyde dehydrogenase, reversible (EC 1.2.1.41), encoded by 1064537.3.2723.peg.
- L-arginine + H2O → L-citrulline + Ammonium in the cytosol. Arginine deiminase (EC 3.5.3.6), encoded by g.23654.CDS.1209 or g.23654.CDS.1209.
- 2-Oxoglutarate + erythro-4-hydroxy-L-glutamate(1-) → 4-hydroxy-2-oxoglutarate(2-) + L-glutamate in the cytosol. L-Erythro-4-Hydroxyglutamate:2-Oxoglutarate Aminotransferase (EC 2.6.1.1), encoded by g.23654.CDS.1301 or g.23654.CDS.8 or g.23654.CDS.2000 or g.23654.CDS.1723.
- gamma-glutamyl-gamma-butyraldehyde + H2O + NADP+ ⇌ gamma-glutamyl-gamma aminobutyric acid + 2 H+ + NADPH in the cytosol. gamma-glutamyl-gamma aminobutyric acid dehydrogenase (EC 1.2.1.-), encoded by g.23654.CDS.52.
- gamma-glutamyl-gamma-butyraldehyde + H2O + NAD+ ⇌ gamma-glutamyl-gamma aminobutyric acid + 2 H+ + NADH in the cytosol. Gamma-glutamyl-gamma aminobutyric acid dehydrogenase, NAD (EC 1.2.1.-), encoded by g.23654.CDS.52.
- 5-Methylthioadenosine + H2O → 5-Methylthio-D-ribose + Adenine in the cytosol. methylthioadenosine nucleosidase (EC 3.2.2.16), encoded by g.23654.CDS.430 and g.23654.CDS.430.
- Ornithine → Ammonium + L-proline in the cytosol. ornithine cyclodeaminase (EC 4.3.1.12), encoded by 1064537.3.2734.peg or 1064537.3.898.peg.
- NADP+ + L-proline ⇌ 1-Pyrroline-5-carboxylate + 2 H+ + NADPH in the cytosol. L-ProlineNADP+ 5-oxidoreductase (EC 1.5.1.2), encoded by 1064537.3.peg.1290.
- NAD+ + L-proline → 1-Pyrroline-5-carboxylate + 2 H+ + NADH in the cytosol. L-ProlineNAD+ 5-Oxidoreductase (EC 1.5.1.2, 1.5.99.8), encoded by g.23654.CDS.1086.
- FAD + L-proline → 1-Pyrroline-5-carboxylate + FADH2 + H+ in the cytosol. Proline Dehydrogenase (EC 1.5.-.-, 1.5.99.8), encoded by g.23654.CDS.2330.
- trans-4-hydroxy-L-proline + FAD ⇌ L-1-Pyrroline-3-hydroxy-5-carboxylate + FADH2 + H+ in the cytosol. Proline dehydrogenase (trans-4-Hydroxy-L-proline) (EC 1.5.99.8), encoded by g.23654.CDS.2330.
- 2 H2O + 2 H+ + N2-Succinyl-L-arginine → CO2 + 2 Ammonium + N2-Succinyl-L-ornithine in the cytosol. Succinylarginine dihydrolase (EC 2.6.1.69), encoded by g.23654.CDS.1209.
- H2O + N-succinyl-L-citrulline → L-citrulline + H+ + Succinate in the cytosol. N-succinyl-L-citrulline desuccinylase (spontaneous), no gene assigned.
- Ornithine + Succinate → H2O + N2-Succinyl-L-ornithine in the cytosol. putative succinylornthine synthesis (hypothetical reaction), no gene assigned.
- H2O + 2 H+ + Urea → CO2 + 2 Ammonium in the cytosol. urease (EC 3.5.1.5), encoded by (g.23654.CDS.382 and g.23654.CDS.232 and g.23654.CDS.365) or (g.23654.CDS.184 and g.23654.CDS.73 and g.23654.CDS.175 and unknown gene).

Subsystem: Arginine and proline metabolism